Organism: Cryobacterium roopkundense. Proteins placed by automatic annotation (unreviewed entries).

Sub-pathway: chorismate from D-erythrose 4-phosphate and phosphoenolpyruvate
Step 1 of 7: 3-deoxy-7-phosphoheptulonate synthase (EC 2.5.1.54). Genes: GY21_00490 (A0A099JYM0)
  D-erythrose 4-phosphate + phosphoenolpyruvate + H2O = 7-phospho-2-dehydro-3-deoxy-D-arabino-heptonate + phosphate [RHEA:14717]
Step 2 of 7: 3-dehydroquinate synthase (EC 4.2.3.4). Genes: aroB (GY21_05910, A0A099JLG2)
  7-phospho-2-dehydro-3-deoxy-D-arabino-heptonate = 3-dehydroquinate + phosphate [RHEA:21968]
Step 3 of 7: 3-dehydroquinate dehydratase (EC 4.2.1.10). Genes: aroQ (GY21_05885, A0A099JM35)
  3-dehydroquinate = 3-dehydroshikimate + H2O [RHEA:21096]
Step 5 of 7: shikimate kinase (EC 2.7.1.71). Genes: aroK (GY21_05915, A0A099JM39)
  shikimate + ATP = 3-phosphoshikimate + ADP + H(+) [RHEA:13121]
Step 6 of 7: 3-phosphoshikimate 1-carboxyvinyltransferase (EC 2.5.1.19). Genes: aroA (GY21_12170, A0A099J636)
  3-phosphoshikimate + phosphoenolpyruvate = 5-O-(1-carboxyvinyl)-3-phosphoshikimate + phosphate [RHEA:21256]
Step 7 of 7: chorismate synthase (EC 4.2.3.5). Genes: aroC (GY21_05920, A0A099JLX8)
  5-O-(1-carboxyvinyl)-3-phosphoshikimate = chorismate + phosphate [RHEA:21020]

Pathway: chorismate biosynthesis (metabolic intermediate biosynthesis) in Cryobacterium roopkundense.
